L-lysine biosynthesis via DAP pathway in Vibrio halioticoli NBRC 102217

Class: Amino-acid biosynthesis. Proteins placed by automatic annotation (unreviewed entries).

Sub-pathway: (S)-tetrahydrodipicolinate from L-aspartate
Step 1 of 4: aspartate kinase (EC 2.7.2.4). Genes: lysC (VHA01S_082_00050, V5FRK8), VHA01S_053_00200 (V5HNA4)
  L-aspartate + ATP = 4-phospho-L-aspartate + ADP [RHEA:23776]
Step 1 of 4: aspartate kinase (EC 2.7.2.4); homoserine dehydrogenase (EC 1.1.1.3). Genes: thrA (VHA01S_060_00230, V5F5R9)
  L-aspartate + ATP = 4-phospho-L-aspartate + ADP [RHEA:23776]
  L-homoserine + NAD(+) = L-aspartate 4-semialdehyde + NADH + H(+) [RHEA:15757]
  L-homoserine + NADP(+) = L-aspartate 4-semialdehyde + NADPH + H(+) [RHEA:15761]
Step 1 of 4: aspartate kinase (EC 2.7.2.4); homoserine dehydrogenase (EC 1.1.1.3). Genes: metL (VHA01S_003_00740, V5FAA6)
  L-aspartate + ATP = 4-phospho-L-aspartate + ADP [RHEA:23776]
  L-homoserine + NADP(+) = L-aspartate 4-semialdehyde + NADPH + H(+) [RHEA:15761]
  L-homoserine + NAD(+) = L-aspartate 4-semialdehyde + NADH + H(+) [RHEA:15757]
Step 2 of 4: aspartate-semialdehyde dehydrogenase (EC 1.2.1.11). Genes: asd (VHA01S_005_00150, V5FB46), asd (VHA01S_004_01520, V5HFY6)
  L-aspartate 4-semialdehyde + phosphate + NADP(+) = 4-phospho-L-aspartate + NADPH + H(+) [RHEA:24284]
Step 3 of 4: 4-hydroxy-tetrahydrodipicolinate synthase (EC 4.3.3.7). Genes: dapA (VHA01S_014_00630, V5FC92)
  L-aspartate 4-semialdehyde + pyruvate = (2S,4S)-4-hydroxy-2,3,4,5-tetrahydrodipicolinate + H2O + H(+) [RHEA:34171]
Step 4 of 4: 4-hydroxy-tetrahydrodipicolinate reductase (EC 1.17.1.8). Genes: dapB (VHA01S_060_00040, V5HNV6)
  (S)-2,3,4,5-tetrahydrodipicolinate + NADP(+) + H2O = (2S,4S)-4-hydroxy-2,3,4,5-tetrahydrodipicolinate + NADPH + H(+) [RHEA:35331]
  (S)-2,3,4,5-tetrahydrodipicolinate + NAD(+) + H2O = (2S,4S)-4-hydroxy-2,3,4,5-tetrahydrodipicolinate + NADH + H(+) [RHEA:35323]

Sub-pathway: LL-2,6-diaminopimelate from (S)-tetrahydrodipicolinate (succinylase route)
Step 1 of 3: 2,3,4,5-tetrahydropyridine-2,6-dicarboxylate N-succinyltransferase (EC 2.3.1.117). Genes: dapD (VHA01S_042_00320, V5FL66)
  (S)-2,3,4,5-tetrahydrodipicolinate + succinyl-CoA + H2O = (S)-2-succinylamino-6-oxoheptanedioate + CoA [RHEA:17325]
Step 3 of 3: succinyl-diaminopimelate desuccinylase (EC 3.5.1.18). Genes: dapE (VHA01S_014_00700, V5HI72)
  N-succinyl-(2S,6S)-2,6-diaminopimelate + H2O = (2S,6S)-2,6-diaminopimelate + succinate [RHEA:22608]

Sub-pathway: DL-2,6-diaminopimelate from LL-2,6-diaminopimelate
Step 1 of 1: diaminopimelate epimerase (EC 5.1.1.7). Genes: dapF (VHA01S_054_00240, V5HNC7)
  (2S,6S)-2,6-diaminopimelate = meso-2,6-diaminopimelate [RHEA:15393]

Sub-pathway: L-lysine from DL-2,6-diaminopimelate
Step 1 of 1: diaminopimelate decarboxylase (EC 4.1.1.20). Genes: lysA (VHA01S_054_00230, V5F5B5)
  meso-2,6-diaminopimelate + H(+) = L-lysine + CO2 [RHEA:15101]
